Target: Gdap1
Organism: Rattus norvegicus (translated from human by orthology)
Identifier: D4A5X7

Regulation collected from pathway and interaction resources:
Signalling regulators without a cited paper, each activates Gdap1: Yy1 [Wang]
Yy1 induces transcription of Gdap1 [ExTRI, NTNU.Curated, SIGNOR, TRRUST, DoRothEA confidence D; PMID 19720140]